Organism: Brassica rapa ssp. Pekinensis
Source: ChinesecabbageCyc enzyme list, placed on PMN pathways by enzyme name (computationally predicted pathway/genome database)

Reactions in order:
1. trans-caffeate + coenzyme A + ATP => (E)-caffeoyl-CoA + AMP + diphosphate (EC 6.2.1.12)
   no enzyme is linked to this step in the database
2. (E)-caffeoyl-CoA + L-quinate <=> chlorogenate + coenzyme A (EC 2.3.1)
   no enzyme is linked to this step in the database
3. D-glucarate + chlorogenate => 2-O-caffeoylglucarate + L-quinate (EC 2.3.1.98)
   enzyme: chlorogenic acid:glucaric acid O-caffeoyltransferase, encoded by BRAA10G032260.3.5C

Genes (1): BRAA10G032260.3.5C

The pathway described above is: caffeoylglucarate biosynthesis

Identifier: PWY-6673
Pathway class: Phenylpropanoid Derivative Biosynthesis
Linked pathways: trans-caffeate -> phenylpropanoid biosynthesis, initial reactions
Evidence in the reference record: computational

Summary (from the reference record of this pathway):
In Solanum lycopersicum cotyledons, the major intermediates of phenylpropanoid metabolism are chlorogenic acid and 2-O-caffeoylglucarate. In quantitative analysis these two compounds appear to be in a precursor-product relation. Protein extracts of tomato cotyledons were able to catalyze the formation of caffeoylglucaric acid when chlorogenic acid was supplied as the acyl donor [PMID 16665274]. Glucaric acid is the oxidation product of glucose and 2-O-caffeoylglucarate is the acylated product. The biosynthesis of the hydrocinnamic acid esters has for long been thought be similar to the caffeic acid ester, the chlorogenic acid. Alternate routes of enzymic synthesis are being pursued such as the possibility of chlorogenic acid acting as an acyl donor molecule for caffeoyltransferases [PMID 16667263]. Leaves of Solanum lycopersicum plants accumulate caffeate esters with quinate, glucarate and galactarate. These esters are formed by the action of three enzymes; caffeate CoA ligase, caffeoyl-CoA quinate caffeoyltransferase and chlorogenate-glucarate caffeoyltransferase as shown in the above pathway [PMID 20880851].
